L-lysine biosynthesis via AAA pathway in Puccinia sorghi

Class: Amino-acid biosynthesis. Proteins placed by automatic annotation (unreviewed entries).

Sub-pathway: L-alpha-aminoadipate from 2-oxoglutarate
Step 1 of 5: homocitrate synthase (EC 2.3.3.14). Genes: VP01_1898g3 (A0A0L6VD16)
  acetyl-CoA + 2-oxoglutarate + H2O = (2R)-homocitrate + CoA + H(+) [RHEA:12929]
Step 3 of 5: homoaconitate hydratase (EC 4.2.1.36). Genes: lysF (VP01_1280g3, A0A0L6VQ73)
  (2R,3S)-homoisocitrate = cis-homoaconitate + H2O [RHEA:15485]

Sub-pathway: L-lysine from L-alpha-aminoadipate (fungal route)
Step 1 of 3: L-aminoadipate-semialdehyde dehydrogenase (EC 1.2.1.31); L-2-aminoadipate reductase (EC 1.2.1.95). Genes: VP01_488g4 (A0A0L6UMY2)
  (S)-2-amino-6-oxohexanoate + NADP(+) + H2O = L-2-aminoadipate + NADPH + 2 H(+) [RHEA:12304]
  (S)-2-amino-6-oxohexanoate + AMP + diphosphate + NADP(+) = L-2-aminoadipate + NADPH + ATP + H(+) [RHEA:46936]
  (S)-2-amino-6-oxohexanoate + NAD(+) + H2O = L-2-aminoadipate + NADH + 2 H(+) [RHEA:12308]
Step 3 of 3: saccharopine dehydrogenase (NAD(+), L-lysine-forming) (EC 1.5.1.7). Genes: VP01_3316g2 (A0A0L6UX96)
  L-saccharopine + NAD(+) + H2O = L-lysine + 2-oxoglutarate + NADH + H(+) [RHEA:12440]
